putrescine biosynthesis III

Organism: Rhodobacter sphaeroides 2.4.1
Source: GCF_000012905Cyc 28.1 (computationally predicted pathway/genome database)

Reactions in order:
1. H2O + L-arginine => urea + L-ornithine (EC 3.5.3.1; ARGINASE-RXN)
   enzyme: arginase, encoded by argI (RSP_2632)
2. H+ + L-ornithine => CO2 + putrescine (EC 4.1.1.17; ORNDECARBOX-RXN)
   enzyme: Putative Ornithine decarboxylase, encoded by RSP_1991

Genes (2): argI, RSP_1991

Identifier: PWY-46
Synonyms: ODC pathway
Pathway class: Putrescine Biosynthesis
Evidence: computational
